DNA damage response > DNA damage sensing and signalling > DNA damage checkpoint activation > ATR-ATRIP DNA damage sensor complex
Arabidopsis thaliana, MapMan bin assignment (PLAZA 5.0)

Identifier: 14.1.3.1
Parent bin: DNA damage response > DNA damage sensing and signalling > DNA damage checkpoint activation
Child terms with annotated genes: DNA damage response > DNA damage sensing and signalling > DNA damage checkpoint activation > ATR-ATRIP DNA damage sensor complex > kinase component ATR (1); DNA damage response > DNA damage sensing and signalling > DNA damage checkpoint activation > ATR-ATRIP DNA damage sensor complex > kinase co-activator component ATRIP (1)

DNA damage response > DNA damage sensing and signalling > DNA damage checkpoint activation > ATR-ATRIP DNA damage sensor complex > kinase component ATR (1):
ATR

DNA damage response > DNA damage sensing and signalling > DNA damage checkpoint activation > ATR-ATRIP DNA damage sensor complex > kinase co-activator component ATRIP (1):
SUV2
